# Cobalamin transport and metabolism - Pleurodeles waltl (Iberian ribbed newt)
KEGG pathway pwl04980
Organism: Pleurodeles waltl (Iberian ribbed newt) (Eukaryotes > Animals > Amphibians > Caudata)
Derived from the reference map by orthology, which does not show that the pathway is active here.
Class: Organismal Systems > Digestive system

[Interactions and regulation (reference wiring, genes placed by orthology)]
- Key: -> activation, -| inhibition, => induced expression, =| repressed expression, --- binding, -+- dissociation, ..> indirect effect, -/- lost interaction, ... state change.
- ZNF143/ZNF76 --- HCFC1
- ZNF143/ZNF76 is linked to THAP11 (relation type not given)
- HCFC1 => MMACHC
- MMAB -> Cob(II)alamin (binding/association)
- Cobamide coenzyme -> MMUT
- Cobamide coenzyme --- MMAA
- MMAA --- MMUT
- 138293699 [CBLIF] --- Cyanocobalamin/Methylcobalamin/Cobamide coenzyme
- TCN2 --- Cyanocobalamin/Methylcobalamin/Cobamide coenzyme
- TCN2 -+- Cyanocobalamin/Methylcobalamin/Cobamide coenzyme
- Hydroxocobalamin/Cyanocobalamin/Methylcobalamin -> MMACHC (binding/association)
- Cob(II)alamin --- MMADHC
- Cob(II)alamin -> MMADHC (binding/association)
- MMADHC ... Cob(II)alamin

[Genes]
- MTR (138295862): 5-methyltetrahydrofolate--homocysteine methyltransferase [K00548; EC 2.1.1.13]
- MMAB (138266221): cob(I)alamin adenosyltransferase [K00798; EC 2.5.1.17]
- MMUT (138296714): methylmalonyl-CoA mutase [K01847; EC 5.4.99.2]
- ABCD4 (138260218): ATP-binding cassette, subfamily D (ALD), member 4 [K05678; EC 7.6.2.8]
- MMAA (138302881): GTPase [K07588; EC 3.6.5.-]
- 138293699: cobalamin binding intrinsic factor-like [K14615]
- LMBRD1 (138296527): LMBR1 domain-containing protein 1 [K14617]
- MMACHC (138293571): cyanocobalamin reductase (cyanide-eliminating) / alkylcobalamin dealkylase [K14618; EC 1.16.1.6, 2.5.1.151]
- TCN2 (138266086): transcobalamin-2 [K14619]
- HCFC1 (138260936): (RefSeq) host cell factor 1 isoform X1 [K14966]
- ZNF143 (138284627): zinc finger protein 143/76 [K20828]
- ZNF76 (138300006): zinc finger protein 143/76 [K20828]
- THAP11 (138268175): (RefSeq) THAP domain-containing protein 11 [K23211]
- MMADHC (138285371): cobalamin trafficking protein CblD [K26006]
